Organism: Umezawaea tangerina. Proteins placed by automatic annotation (unreviewed entries).

Sub-pathway: N(2)-acetyl-L-ornithine from L-glutamate
Step 1 of 4: amino-acid N-acetyltransferase (EC 2.3.1.1); glutamate N-acetyltransferase (EC 2.3.1.35). Genes: argJ (CLV43_10412, A0A2T0T930)
  L-glutamate + acetyl-CoA = N-acetyl-L-glutamate + CoA + H(+) [RHEA:24292]
  N(2)-acetyl-L-ornithine + L-glutamate = N-acetyl-L-glutamate + L-ornithine [RHEA:15349]
Step 2 of 4: acetylglutamate kinase (EC 2.7.2.8). Genes: argB (CLV43_10411, A0A2T0T952)
  N-acetyl-L-glutamate + ATP = N-acetyl-L-glutamyl 5-phosphate + ADP [RHEA:14629]
Step 3 of 4: N-acetyl-gamma-glutamyl-phosphate reductase (EC 1.2.1.38). Genes: argC (CLV43_107266, A0A2T0T210), argC (CLV43_10413, A0A2T0T940), argC (CLV43_102752, A0A2T0THL6)
  N-acetyl-L-glutamate 5-semialdehyde + phosphate + NADP(+) = N-acetyl-L-glutamyl 5-phosphate + NADPH + H(+) [RHEA:21588]
Step 4 of 4: acetylornithine transaminase (EC 2.6.1.11). Genes: argD (CLV43_10410, A0A2T0T933)
  N(2)-acetyl-L-ornithine + 2-oxoglutarate = N-acetyl-L-glutamate 5-semialdehyde + L-glutamate [RHEA:18049]

Sub-pathway: carbamoyl phosphate from bicarbonate
Step 1 of 1: carbamoyl-phosphate synthase (glutamine-hydrolyzing) (EC 6.3.5.5). Genes: carA (CLV43_12744, A0A2T0S5H2)
  hydrogencarbonate + L-glutamine + 2 ATP + H2O = carbamoyl phosphate + L-glutamate + 2 ADP + phosphate + 2 H(+) [RHEA:18633]
  L-glutamine + H2O = L-glutamate + NH4(+) [RHEA:15889]
Step 1 of 1: carbamoyl-phosphate synthase (glutamine-hydrolyzing) (EC 6.3.5.5); carbamoyl-phosphate synthase (ammonia) (EC 6.3.4.16). Genes: carB (CLV43_12745, A0A2T0S5I4)
  hydrogencarbonate + L-glutamine + 2 ATP + H2O = carbamoyl phosphate + L-glutamate + 2 ADP + phosphate + 2 H(+) [RHEA:18633]
  hydrogencarbonate + NH4(+) + 2 ATP = carbamoyl phosphate + 2 ADP + phosphate + 2 H(+) [RHEA:18029]

Sub-pathway: L-arginine from L-ornithine and carbamoyl phosphate
Step 2 of 3: argininosuccinate synthase (EC 6.3.4.5). Genes: argG (CLV43_115177, A0A2T0SNA6)
  L-citrulline + L-aspartate + ATP = 2-(N(omega)-L-arginino)succinate + AMP + diphosphate + H(+) [RHEA:10932]
Step 3 of 3: argininosuccinate lyase (EC 4.3.2.1). Genes: argH (CLV43_1046, A0A2T0T958)
  2-(N(omega)-L-arginino)succinate = fumarate + L-arginine [RHEA:24020]

Not placed at a step:
Other members. Genes: CLV43_1047 (A0A2T0T916), argR (CLV43_1048, A0A2T0T969)

Pathway: L-arginine biosynthesis (amino-acid biosynthesis) in Umezawaea tangerina.
